2-oxoglutarate decarboxylation to succinyl-CoA

Organism: Synechococcus elongatus PCC 7942
Source: SynelCyc 26.5
This pathway was predicted computationally in this organism.

Identifier: PWY-5084
Synonyms: 2-oxoglutarate dehydrogenase complex; 2-ketoglutarate dehydrogenase complex
Pathway class: Respiration
Evidence: computational

Steps:
1. 2-oxoglutarate + a [2-oxoglutarate dehydrogenase E2 protein] N6-lipoyl-L-lysine + H+ => a [2-oxoglutarate dehydrogenase E2 protein] N6-S-succinyldihydrolipoyl-L-lysine + CO2 (EC 1.2.4.2; 2OXOGLUTDECARB-RXN)
   enzyme: 2-succinyl-6-hydroxy-2, 4-cyclohexadiene-1-carboxylic acid synthase/2-oxoglutarate decarboxylase, encoded by menD (SYNPCC7942_1435)
   enzyme: dihydrolipoamide dehydrogenase, encoded by lpdA (SYNPCC7942_1118)
   follows step 3
2. coenzyme A + a [2-oxoglutarate dehydrogenase E2 protein] N6-S-succinyldihydrolipoyl-L-lysine <=> succinyl-CoA + a [2-oxoglutarate dehydrogenase E2 protein] N6-dihydrolipoyl-L-lysine (EC 2.3.1.61; RXN0-1147)
   enzyme: dihydrolipoamide dehydrogenase, encoded by lpdA (SYNPCC7942_1118)
3. a [2-oxoglutarate dehydrogenase E2 protein] N6-dihydrolipoyl-L-lysine + NAD+ => a [2-oxoglutarate dehydrogenase E2 protein] N6-lipoyl-L-lysine + NADH + H+ (EC 1.8.1.4; RXN-7716)
   enzyme: dihydrolipoamide dehydrogenase, encoded by lpdA (SYNPCC7942_1118)

Genes (3): menD, lpdA, pdhD
